7-cyano-7-deazaguanine biosynthesis in Pandoraea horticolens

Class: Purine metabolism. Proteins placed by automatic annotation (unreviewed entries).

Member: 6-carboxytetrahydropterin synthase (EC 4.1.2.50). Genes: PHO31112_00246 (A0A5E4RKT0), PHO31112_00430 (A0A5E4RX86)
  7,8-dihydroneopterin 3'-triphosphate + H2O = 6-carboxy-5,6,7,8-tetrahydropterin + triphosphate + acetaldehyde + 2 H(+) [RHEA:27966]
Member: 7-carboxy-7-deazaguanine synthase (EC 4.3.99.3). Genes: queE (PHO31112_00431, A0A5E4RYJ0)
  6-carboxy-5,6,7,8-tetrahydropterin + H(+) = 7-carboxy-7-carbaguanine + NH4(+) [RHEA:27974]
Member: 7-cyano-7-deazaguanine synthase (EC 6.3.4.20). Genes: queC_1 (PHO31112_00432, A0A5E4RWP3)
  7-carboxy-7-carbaguanine + NH4(+) + 2 ATP = 7-cyano-7-carbaguanine + 2 AMP + 2 diphosphate + 2 H(+) [RHEA:27982]
